Glycine biosynthesis in Vibrio ichthyoenteri ATCC 700023

Class: Amino-acid biosynthesis. Proteins placed by automatic annotation (unreviewed entries).

Sub-pathway: glycine from L-serine
Step 1 of 1: glycine hydroxymethyltransferase (EC 2.1.2.1). Genes: glyA (VII00023_11499, F9RZK0)
  (6R)-5,10-methylene-5,6,7,8-tetrahydrofolate + glycine + H2O = (6S)-5,6,7,8-tetrahydrofolate + L-serine [RHEA:15481]
